A KEGG organism pathway
Organism: Bacillus stercoris (Prokaryotes > Bacteria > Bacilli > Bacillus)
Projected from a reference pathway through KEGG orthologs, so not all of it need apply to this organism.

Reaction sequence 1:
1. D-Fructose 6-phosphate => D-Glucosamine 6-phosphate. L-Glutamine + D-Fructose 6-phosphate <=> L-Glutamate + D-Glucosamine 6-phosphate (R00768, EC 2.6.1.16). Catalysed by glutamine---fructose-6-phosphate transaminase (isomerizing): glmS (QI003_01160).
2. D-Glucosamine 6-phosphate <=> alpha-D-Glucosamine 1-phosphate. alpha-D-Glucosamine 1-phosphate <=> D-Glucosamine 6-phosphate (R02060, EC 5.4.2.10). Catalysed by phosphoglucosamine mutase: glmM (QI003_01155).
3. alpha-D-Glucosamine 1-phosphate => N-Acetyl-alpha-D-glucosamine 1-phosphate. Acetyl-CoA + alpha-D-Glucosamine 1-phosphate <=> CoA + N-Acetyl-alpha-D-glucosamine 1-phosphate (R05332, EC 2.3.1.157). Catalysed by bifunctional UDP-N-acetylglucosamine pyrophosphorylase / glucosamine-1-phosphate N-acetyltransferase: glmU (QI003_00310).
4. N-Acetyl-alpha-D-glucosamine 1-phosphate => UDP-N-acetyl-alpha-D-glucosamine. UTP + N-Acetyl-alpha-D-glucosamine 1-phosphate <=> Diphosphate + UDP-N-acetyl-alpha-D-glucosamine (R00416, EC 2.7.7.23). Catalysed by bifunctional UDP-N-acetylglucosamine pyrophosphorylase / glucosamine-1-phosphate N-acetyltransferase: glmU.
5. UDP-N-acetyl-alpha-D-glucosamine => UDP-N-acetyl-3-(1-carboxyvinyl)-D-glucosamine. Phosphoenolpyruvate + UDP-N-acetyl-alpha-D-glucosamine <=> UDP-N-acetyl-3-(1-carboxyvinyl)-D-glucosamine + Orthophosphate (R00660, EC 2.5.1.7). Catalysed by UDP-N-acetylglucosamine 1-carboxyvinyltransferase: murA (QI003_21875), murAB (QI003_22050).
6. UDP-N-acetyl-3-(1-carboxyvinyl)-D-glucosamine => UDP-N-acetylmuramate. UDP-N-acetylmuramate + NAD+ <=> UDP-N-acetyl-3-(1-carboxyvinyl)-D-glucosamine + NADH + H+ (R03191, EC 1.3.1.98). Catalysed by UDP-N-acetylmuramate dehydrogenase: murB (QI003_08215). Alternatively: UDP-N-acetylmuramate + NADP+ <=> UDP-N-acetyl-3-(1-carboxyvinyl)-D-glucosamine + NADPH + H+ (R03192, EC 1.3.1.98). Catalysed by UDP-N-acetylmuramate dehydrogenase: murB.

Reaction sequence 2:
1. alpha-D-Glucose => alpha-D-Glucose 6-phosphate. ATP + alpha-D-Glucose <=> ADP + alpha-D-Glucose 6-phosphate (R01786, EC 2.7.1.2). Catalysed by glucokinase: glcK (QI003_15820).
2. alpha-D-Glucose 6-phosphate <=> D-Glucose 1-phosphate. D-Glucose 1-phosphate <=> alpha-D-Glucose 6-phosphate (R00959, EC 5.4.2.2). Catalysed by phosphoglucomutase: pgcA (QI003_05100).
3. D-Glucose 1-phosphate <=> UDP-glucose. UTP + D-Glucose 1-phosphate <=> Diphosphate + UDP-glucose (R00289, EC 2.7.7.9). Catalysed by UTP--glucose-1-phosphate uridylyltransferase: galU (QI003_09835), galU (QI003_13260), ytdA (QI003_18635), galU (QI003_21290).

Reaction sequence 3:
1. alpha-D-Galactose => alpha-D-Galactose 1-phosphate. ATP + alpha-D-Galactose <=> ADP + alpha-D-Galactose 1-phosphate (R01092, EC 2.7.1.6). Catalysed by galactokinase: galK (QI003_22590).
2. alpha-D-Galactose 1-phosphate <=> UDP-alpha-D-galactose. UDP-glucose + alpha-D-Galactose 1-phosphate <=> D-Glucose 1-phosphate + UDP-alpha-D-galactose (R00955, EC 2.7.7.12). Catalysed by UDPglucose--hexose-1-phosphate uridylyltransferase: galT (QI003_22585).

Further reactions:
UDP-glucose => UDP-glucuronate. UDP-glucose + H2O + 2 NAD+ <=> UDP-glucuronate + 2 NADH + 2 H+ (R00286, EC 1.1.1.22). Catalysed by UDPglucose 6-dehydrogenase: uglF (QI003_21580), ytcA (QI003_18640), tuaD (QI003_21245).
D-Fructose 6-phosphate <=> D-Mannose 6-phosphate. D-Mannose 6-phosphate <=> D-Fructose 6-phosphate (R00772, EC 5.3.1.8). Catalysed by mannose-6-phosphate isomerase: manA (QI003_21340), manA (QI003_03235), manA (QI003_06480).
UDP-glucose <=> UDP-alpha-D-galactose (R00291, EC 5.1.3.2). Catalysed by UDP-glucose 4-epimerase: galE (QI003_22960).
D-Glucosamine 6-phosphate => D-Fructose 6-phosphate. D-Glucosamine 6-phosphate + H2O <=> D-Fructose 6-phosphate + Ammonia (R00765, EC 3.5.99.6). Catalysed by glucosamine-6-phosphate deaminase: nagB (QI003_01400), nagB (QI003_20985).
UDP-N-acetyl-alpha-D-glucosamine <=> UDP-N-acetyl-D-mannosamine (R00420, EC 5.1.3.14). Catalysed by UDP-N-acetylglucosamine 2-epimerase (non-hydrolysing): wecB (QI003_21285).
N-Acetyl-D-glucosamine 6-phosphate => D-Glucosamine 6-phosphate. N-Acetyl-D-glucosamine 6-phosphate + H2O <=> D-Glucosamine 6-phosphate + Acetate (R02059, EC 3.5.1.25). Catalysed by N-acetylglucosamine-6-phosphate deacetylase: nagA (QI003_20980).
N-Acetyl-D-glucosamine => N-Acetyl-D-glucosamine 6-phosphate. Protein N(pi)-phospho-L-histidine + N-Acetyl-D-glucosamine <=> Protein histidine + N-Acetyl-D-glucosamine 6-phosphate (R05199, EC 2.7.1.193). Catalysed by sugar PTS system EIIA component: QI003_11035, QI003_14465; N-acetylglucosamine PTS system EIICBA or EIICB component: nagE (QI003_04220).
D-Glucosamine => D-Glucosamine 6-phosphate. Protein N(pi)-phospho-L-histidine + D-Glucosamine <=> Protein histidine + D-Glucosamine 6-phosphate (R02631, EC 2.7.1.-). Catalysed by D-glucosamine PTS system EIICBA component: ptsG (QI003_01395).
Chitosan => D-Glucosaminide. Chitosan + H2O <=> D-Glucosaminide + Chitosan (R02833, EC 3.2.1.132). Catalysed by chitosanase: csn (QI003_16605).
Chitobiose => N-Acetyl-D-glucosamine. Chitobiose + H2O <=> 2 N-Acetyl-D-glucosamine (R00022, EC 3.2.1.52). Catalysed by beta-N-acetylhexosaminidase: nagZ (QI003_01075).
N-Acetylmuramic acid 6-phosphate <=> N-Acetyl-D-glucosamine 6-phosphate. (R)-Lactate + N-Acetyl-D-glucosamine 6-phosphate <=> N-Acetylmuramic acid 6-phosphate + H2O (R08555, EC 4.2.1.126). Catalysed by N-acetylmuramic acid 6-phosphate etherase: murQ (QI003_01095).
N-Acetylmuramate => N-Acetylmuramic acid 6-phosphate. N-Acetylmuramate + Protein N(pi)-phospho-L-histidine <=> N-Acetylmuramic acid 6-phosphate + Protein histidine (R08559, EC 2.7.1.192). Catalysed by sugar PTS system EIIA component: QI003_11035, QI003_14465.
alpha-D-Glucose 6-phosphate <=> beta-D-Fructose 6-phosphate (R02740, EC 5.3.1.9). Catalysed by glucose-6-phosphate isomerase: pgi (QI003_19035).
alpha-D-Glucose 6-phosphate <=> D-Fructose 6-phosphate (R13199, EC 5.3.1.9). Catalysed by glucose-6-phosphate isomerase: pgi.
D-Glucose 1-phosphate <=> ADP-glucose. ATP + D-Glucose 1-phosphate <=> Diphosphate + ADP-glucose (R00948, EC 2.7.7.27). Catalysed by glucose-1-phosphate adenylyltransferase: glgC (QI003_18695).
D-Glucose 1-phosphate <=> CDP-glucose. CTP + D-Glucose 1-phosphate <=> Diphosphate + CDP-glucose (R00956, EC 2.7.7.33). Catalysed by glucose-1-phosphate cytidylyltransferase: spmH (QI003_04020).
1,4-beta-D-Xylan => D-Xylose. D-Xylose + 1,4-beta-D-Xylan <=> 1,4-beta-D-Xylan + H2O (R01433, EC 3.2.1.37). Catalysed by xylan 1,4-beta-xylosidase: xynB (QI003_09505), xynB (QI003_12930).
Arabinan => L-Arabinose. Arabinan + H2O <=> Arabinan + L-Arabinose (R01762, EC 3.2.1.55). Catalysed by alpha-L-arabinofuranosidase: abfB (QI003_17430), abfA (QI003_17560); arabinoxylan arabinofuranohydrolase: xynD (QI003_09825), xynD (QI003_13250).
D-Fructose => D-Fructose 6-phosphate. ATP + D-Fructose <=> ADP + D-Fructose 6-phosphate (R00760, EC 2.7.1.4). Catalysed by fructokinase: gmuE (QI003_03230), ydjE (QI003_03385).
D-Glucose => alpha-D-Glucose 6-phosphate. Protein N(pi)-phospho-L-histidine + D-Glucose <=> Protein histidine + alpha-D-Glucose 6-phosphate (R02738, EC 2.7.1.199). Catalysed by sugar PTS system EIIA component: QI003_11035, QI003_14465; glucose PTS system EIICBA or EIICB component: ptsG (QI003_07530).

Other genes on the map:
spmG (QI003_04025): GDP-mannose 4,6-dehydratase [K01709; EC 4.2.1.45]

Name of this pathway: Amino sugar and nucleotide sugar metabolism - Bacillus stercoris
KEGG pathway bstr00520
Class: Metabolism > Glycan biosynthesis and metabolism

Modules complete in this genome:
UDP-Glc biosynthesis, Glc => UDP-Glc (M00549)
UDP-Gal biosynthesis, Gal => UDP-Gal (M00554)
UDP-GlcNAc biosynthesis, prokaryotes, Fru-6P => UDP-GlcNAc (M00909)
UDP-MurNAc biosynthesis, Fru-6P => UDP-MurNAc (M00995)
